Organism: Streptomyces lincolnensis. Proteins placed by automatic annotation (unreviewed entries).

Member: 6-carboxytetrahydropterin synthase (EC 4.1.2.50). Genes: SLINC_7040 (A0A1B1ML14)
  7,8-dihydroneopterin 3'-triphosphate + H2O = 6-carboxy-5,6,7,8-tetrahydropterin + triphosphate + acetaldehyde + 2 H(+) [RHEA:27966]

Pathway: 7-cyano-7-deazaguanine biosynthesis (purine metabolism) in Streptomyces lincolnensis.
